L-histidine biosynthesis in Gossypium lobatum

Class: Amino-acid biosynthesis. Proteins placed by automatic annotation (unreviewed entries).

Sub-pathway: L-histidine from 5-phospho-alpha-D-ribose 1-diphosphate
Step 1 of 9: ATP phosphoribosyltransferase (EC 2.4.2.17). Genes: Golob_007344 (A0A7J8MCD6), Golob_002999 (A0A7J8N6Y3)
  1-(5-phospho-beta-D-ribosyl)-ATP + diphosphate = 5-phospho-alpha-D-ribose 1-diphosphate + ATP [RHEA:18473]
Step 6 of 9: imidazoleglycerol-phosphate dehydratase (EC 4.2.1.19). Genes: Golob_015986 (A0A7J8M3B5)
  D-erythro-1-(imidazol-4-yl)glycerol 3-phosphate = 3-(imidazol-4-yl)-2-oxopropyl phosphate + H2O [RHEA:11040]
